Organism: Candidatus Syntrophocurvum alkaliphilum. Proteins placed by automatic annotation (unreviewed entries).

Sub-pathway: 2-hydroxy-3-oxobutyl phosphate from D-ribulose 5-phosphate
Step 1 of 1: 3,4-dihydroxy-2-butanone-4-phosphate synthase (EC 4.1.99.12); GTP cyclohydrolase II (EC 3.5.4.25). Genes: ribBA (SYNTR_1013, A0A6I6DEF6)
  D-ribulose 5-phosphate = (2S)-2-hydroxy-3-oxobutyl phosphate + formate + H(+) [RHEA:18457]
  GTP + 4 H2O = 2,5-diamino-6-hydroxy-4-(5-phosphoribosylamino)-pyrimidine + formate + 2 phosphate + 3 H(+) [RHEA:23704]

Sub-pathway: 5-amino-6-(D-ribitylamino)uracil from GTP
Step 2 of 4: diaminohydroxyphosphoribosylaminopyrimidine deaminase (EC 3.5.4.26); 5-amino-6-(5-phosphoribosylamino)uracil reductase (EC 1.1.1.193). Genes: SYNTR_1015 (A0A6I6D9R5)
  2,5-diamino-6-hydroxy-4-(5-phosphoribosylamino)-pyrimidine + H2O + H(+) = 5-amino-6-(5-phospho-D-ribosylamino)uracil + NH4(+) [RHEA:21868]
  5-amino-6-(5-phospho-D-ribitylamino)uracil + NADP(+) = 5-amino-6-(5-phospho-D-ribosylamino)uracil + NADPH + H(+) [RHEA:17845]

Sub-pathway: riboflavin from 2-hydroxy-3-oxobutyl phosphate and 5-amino-6-(D-ribitylamino)uracil
Step 1 of 2: 6,7-dimethyl-8-ribityllumazine synthase (EC 2.5.1.78). Genes: ribH (SYNTR_1012, A0A6I6DA13)
  (2S)-2-hydroxy-3-oxobutyl phosphate + 5-amino-6-(D-ribitylamino)uracil = 6,7-dimethyl-8-(1-D-ribityl)lumazine + phosphate + 2 H2O + H(+) [RHEA:26152]

Pathway: riboflavin biosynthesis (cofactor biosynthesis) in Candidatus Syntrophocurvum alkaliphilum.
